Lyases: phosphorus-oxygen lyases (EC 4.6) in the metabolic network rhea_AQUAE of Aquifex aeolicus (strain VF5)

- cyclic pyranopterin monophosphate synthase: (8S)-3',8-cyclo-7,8-dihydroguanosine 5'-triphosphate <=> cyclic pyranopterin phosphate + diphosphate [generic compartment 1]. Genes: aq_527. EC 4.6.1.17
- 2-C-methyl-D-erythritol 2,4-cyclodiphosphate synthase: CMP + 2-C-methyl-D-erythritol 2,4-cyclic diphosphate <=> 4-CDP-2-C-methyl-D-erythritol 2-phosphate [generic compartment 1]. Genes: aq_957. EC 4.6.1.12
